MapMan bin: Coenzyme metabolism > prenylquinone biosynthesis > plastoquinone biosynthesis > homogentisate solanesyltransferase (HST)
Species: Beta vulgaris
Database: MapMan bin assignment (PLAZA 5.0)
Identifier: 7.8.4.1
Parent bin: Coenzyme metabolism > prenylquinone biosynthesis > plastoquinone biosynthesis

Genes assigned to this bin (1):
- EL10Ac3g06841
